Organism: Marinimicrobium koreense. Proteins placed by automatic annotation (unreviewed entries).

Member: dTDP-4-dehydrorhamnose reductase (EC 1.1.1.133). Genes: EDC38_3211 (A0A3N1NWL9), EDC38_0633 (A0A3N1P020)
  dTDP-beta-L-rhamnose + NADP(+) = dTDP-4-dehydro-beta-L-rhamnose + NADPH + H(+) [RHEA:21796]

Pathway: LPS O-antigen biosynthesis (bacterial outer membrane biogenesis) in Marinimicrobium koreense.
